Amino sugar and nucleotide sugar metabolism - Mycolicibacterium mageritense
KEGG pathway mmat00520
Organism: Mycolicibacterium mageritense (Prokaryotes > Bacteria > Actinomycetota > Mycolicibacterium)
Projected from a reference pathway through KEGG orthologs, so not all of it need apply to this organism.
Class: Metabolism > Glycan biosynthesis and metabolism

[UDP-MurNAc biosynthesis, Fru-6P => UDP-MurNAc (module M00995, complete in this genome)]
(1) D-Fructose 6-phosphate => D-Glucosamine 6-phosphate. L-Glutamine + D-Fructose 6-phosphate <=> L-Glutamate + D-Glucosamine 6-phosphate (R00768, EC 2.6.1.16). Catalysed by glutamine---fructose-6-phosphate transaminase (isomerizing): glmS (MMAGJ_44400), MMAGJ_45840.
(2) D-Glucosamine 6-phosphate <=> alpha-D-Glucosamine 1-phosphate. alpha-D-Glucosamine 1-phosphate <=> D-Glucosamine 6-phosphate (R02060, EC 5.4.2.10). Catalysed by phosphoglucosamine mutase: glmM (MMAGJ_44330).
(3) alpha-D-Glucosamine 1-phosphate => N-Acetyl-alpha-D-glucosamine 1-phosphate. Acetyl-CoA + alpha-D-Glucosamine 1-phosphate <=> CoA + N-Acetyl-alpha-D-glucosamine 1-phosphate (R05332, EC 2.3.1.157). Catalysed by bifunctional UDP-N-acetylglucosamine pyrophosphorylase / glucosamine-1-phosphate N-acetyltransferase: glmU (MMAGJ_07310).
(4) N-Acetyl-alpha-D-glucosamine 1-phosphate => UDP-N-acetyl-alpha-D-glucosamine. UTP + N-Acetyl-alpha-D-glucosamine 1-phosphate <=> Diphosphate + UDP-N-acetyl-alpha-D-glucosamine (R00416, EC 2.7.7.23). Catalysed by bifunctional UDP-N-acetylglucosamine pyrophosphorylase / glucosamine-1-phosphate N-acetyltransferase: glmU.
(5) UDP-N-acetyl-alpha-D-glucosamine => UDP-N-acetyl-3-(1-carboxyvinyl)-D-glucosamine. Phosphoenolpyruvate + UDP-N-acetyl-alpha-D-glucosamine <=> UDP-N-acetyl-3-(1-carboxyvinyl)-D-glucosamine + Orthophosphate (R00660, EC 2.5.1.7). Catalysed by UDP-N-acetylglucosamine 1-carboxyvinyltransferase: murA (MMAGJ_01960).
(6) UDP-N-acetyl-3-(1-carboxyvinyl)-D-glucosamine => UDP-N-acetylmuramate. UDP-N-acetylmuramate + NAD+ <=> UDP-N-acetyl-3-(1-carboxyvinyl)-D-glucosamine + NADH + H+ (R03191, EC 1.3.1.98). Catalysed by UDP-N-acetylmuramate dehydrogenase: murB (MMAGJ_38110). Alternatively: UDP-N-acetylmuramate + NADP+ <=> UDP-N-acetyl-3-(1-carboxyvinyl)-D-glucosamine + NADPH + H+ (R03192, EC 1.3.1.98). Catalysed by UDP-N-acetylmuramate dehydrogenase: murB.

[UDP-Glc biosynthesis, Glc => UDP-Glc (module M00549, complete in this genome)]
(1) alpha-D-Glucose => alpha-D-Glucose 6-phosphate. ATP + alpha-D-Glucose <=> ADP + alpha-D-Glucose 6-phosphate (R01786, EC 2.7.1.2). Catalysed by glucokinase: MMAGJ_06430, MMAGJ_42140, glk (MMAGJ_77120). Alternatively: Polyphosphate + alpha-D-Glucose <=> Polyphosphate + alpha-D-Glucose 6-phosphate (R02189, EC 2.7.1.63). Catalysed by polyphosphate glucokinase: MMAGJ_58040.
(2) alpha-D-Glucose 6-phosphate <=> D-Glucose 1-phosphate. D-Glucose 1-phosphate <=> alpha-D-Glucose 6-phosphate (R00959, EC 5.4.2.2). Catalysed by phosphoglucomutase: pgm (MMAGJ_50740).
(3) D-Glucose 1-phosphate <=> UDP-glucose. UTP + D-Glucose 1-phosphate <=> Diphosphate + UDP-glucose (R00289, EC 2.7.7.9). Catalysed by UTP--glucose-1-phosphate uridylyltransferase: galU (MMAGJ_07790).

[UDP-Gal biosynthesis, Gal => UDP-Gal (module M00554, complete in this genome)]
(1) alpha-D-Galactose => alpha-D-Galactose 1-phosphate. ATP + alpha-D-Galactose <=> ADP + alpha-D-Galactose 1-phosphate (R01092, EC 2.7.1.6). Catalysed by galactokinase: galK (MMAGJ_67210).
(2) alpha-D-Galactose 1-phosphate <=> UDP-alpha-D-galactose. UDP-glucose + alpha-D-Galactose 1-phosphate <=> D-Glucose 1-phosphate + UDP-alpha-D-galactose (R00955, EC 2.7.7.12). Catalysed by UDPglucose--hexose-1-phosphate uridylyltransferase: galT (MMAGJ_67200).

[UDP-Galf biosynthesis, UDP-Glc => UDP-Galf (module M01004, complete in this genome)]
(1) UDP-glucose <=> UDP-alpha-D-galactose (R00291, EC 5.1.3.2). Catalysed by UDP-glucose 4-epimerase: MMAGJ_32520.
(2) UDP-alpha-D-galactose <=> UDP-alpha-D-galactofuranose (R00505, EC 5.4.99.9). Catalysed by UDP-galactopyranose mutase: glf (MMAGJ_28270).

[Further reactions]
- UDP-glucose => UDP-glucuronate. UDP-glucose + H2O + 2 NAD+ <=> UDP-glucuronate + 2 NADH + 2 H+ (R00286, EC 1.1.1.22). Catalysed by UDPglucose 6-dehydrogenase: MMAGJ_14220, ugd (MMAGJ_47020).
- D-Fructose 6-phosphate <=> D-Mannose 6-phosphate. D-Mannose 6-phosphate <=> D-Fructose 6-phosphate (R00772, EC 5.3.1.8). Catalysed by mannose-6-phosphate isomerase: manA (MMAGJ_47650).
- D-Glucosamine 6-phosphate => D-Fructose 6-phosphate. D-Glucosamine 6-phosphate + H2O <=> D-Fructose 6-phosphate + Ammonia (R00765, EC 3.5.99.6). Catalysed by glucosamine-6-phosphate deaminase: nagB (MMAGJ_53040).
- N-Acetyl-D-mannosamine 6-phosphate <=> N-Acetyl-D-glucosamine 6-phosphate. N-Acetyl-D-glucosamine 6-phosphate <=> N-Acetyl-D-mannosamine 6-phosphate (R02087, EC 5.1.3.9). Catalysed by N-acylglucosamine-6-phosphate 2-epimerase: nanE (MMAGJ_06440).
- N-Acetyl-D-glucosamine 6-phosphate => D-Glucosamine 6-phosphate. N-Acetyl-D-glucosamine 6-phosphate + H2O <=> D-Glucosamine 6-phosphate + Acetate (R02059, EC 3.5.1.25). Catalysed by N-acetylglucosamine-6-phosphate deacetylase: nagA (MMAGJ_45830).
- N-Acetyl-D-glucosamine => N-Acetyl-D-glucosamine 6-phosphate. Protein N(pi)-phospho-L-histidine + N-Acetyl-D-glucosamine <=> Protein histidine + N-Acetyl-D-glucosamine 6-phosphate (R05199, EC 2.7.1.193). Catalysed by sugar PTS system EIIA component: MMAGJ_50570; N-acetylglucosamine PTS system EIICBA or EIICB component: MMAGJ_50560.
- N-Acetylmuramate => N-Acetylmuramic acid 6-phosphate. N-Acetylmuramate + Protein N(pi)-phospho-L-histidine <=> N-Acetylmuramic acid 6-phosphate + Protein histidine (R08559, EC 2.7.1.192). Catalysed by sugar PTS system EIIA component: MMAGJ_50570.
- alpha-D-Glucose 6-phosphate <=> beta-D-Fructose 6-phosphate (R02740, EC 5.3.1.9). Catalysed by glucose-6-phosphate isomerase: pgi (MMAGJ_09090).
- alpha-D-Glucose 6-phosphate <=> D-Fructose 6-phosphate (R13199, EC 5.3.1.9). Catalysed by glucose-6-phosphate isomerase: pgi.
- D-Glucose 1-phosphate <=> ADP-glucose. ATP + D-Glucose 1-phosphate <=> Diphosphate + ADP-glucose (R00948, EC 2.7.7.27). Catalysed by glucose-1-phosphate adenylyltransferase: glgC (MMAGJ_03850).
- D-Glucose 1-phosphate <=> CDP-glucose. CTP + D-Glucose 1-phosphate <=> Diphosphate + CDP-glucose (R00956, EC 2.7.7.33). Catalysed by glucose-1-phosphate cytidylyltransferase: MMAGJ_38280.
- D-Glucose 1-phosphate => dTDP-glucose. dTTP + D-Glucose 1-phosphate <=> Diphosphate + dTDP-glucose (R02328, EC 2.7.7.24). Catalysed by glucose-1-phosphate thymidylyltransferase: rmlA (MMAGJ_23500), MMAGJ_38460.
- UDP-L-arabinose <=> UDP-L-arabinofuranose (R09009, EC 5.4.99.9). Catalysed by UDP-galactopyranose mutase: glf.
- D-Fructose => D-Fructose 6-phosphate. ATP + D-Fructose <=> ADP + D-Fructose 6-phosphate (R00760, EC 2.7.1.4). Catalysed by fructokinase: MMAGJ_09590, MMAGJ_74230.
- D-Glucose => alpha-D-Glucose 6-phosphate. Protein N(pi)-phospho-L-histidine + D-Glucose <=> Protein histidine + alpha-D-Glucose 6-phosphate (R02738, EC 2.7.1.199). Catalysed by sugar PTS system EIIA component: MMAGJ_50570.

[Modules complete in this genome]
- UDP-Glc biosynthesis, Glc => UDP-Glc (M00549)
- UDP-Gal biosynthesis, Gal => UDP-Gal (M00554)
- UDP-GlcNAc biosynthesis, prokaryotes, Fru-6P => UDP-GlcNAc (M00909)
- UDP-MurNAc biosynthesis, Fru-6P => UDP-MurNAc (M00995)
- UDP-Galf biosynthesis, UDP-Glc => UDP-Galf (M01004)
- GDP-Man biosynthesis, Fru-6P => GDP-Man (M01000)
